A KEGG organism pathway
Organism: Halococcus dombrowskii (Prokaryotes > Archaea > Methanobacteriota > Halococcus)
Derived from the reference map by orthology, which does not show that the pathway is active here.

Reactions:
UDP-glucose => UDP-6-sulfoquinovose. UDP-glucose + Sulfite <=> UDP-6-sulfoquinovose + H2O (R05775, EC 3.13.1.1). Catalysed by UDP-sulfoquinovose synthase: MUK72_01540.
Glycerol => sn-Glycerol 3-phosphate. ATP + Glycerol <=> ADP + sn-Glycerol 3-phosphate (R00847, EC 2.7.1.30). Catalysed by glycerol kinase: glpK (MUK72_07865).
1,2-Diacyl-3-alpha-D-glucosyl-sn-glycerol => alpha-Kojibiosyldiacylglycerol. UDP-glucose + 1,2-Diacyl-3-alpha-D-glucosyl-sn-glycerol <=> UDP + alpha-Kojibiosyldiacylglycerol (R05164, EC 2.4.1.208). Catalysed by 1,2-diacylglycerol-3-alpha-glucose alpha-1,2-glucosyltransferase: MUK72_05540.
D-Glyceraldehyde <=> D-Glycerate. D-Glyceraldehyde + NAD+ + H2O <=> D-Glycerate + NADH + H+ (R01752, EC 1.2.1.3). Catalysed by aldehyde dehydrogenase (NAD+): MUK72_08750, MUK72_10350, MUK72_11595.
D-Glycerate => 2-Phospho-D-glycerate. D-Glycerate + ATP <=> 2-Phospho-D-glycerate + ADP (R08572, EC 2.7.1.165). Catalysed by glycerate 2-kinase: MUK72_06430.

This pathway is Glycerolipid metabolism - Halococcus dombrowskii.
KEGG pathway hdo00561
Class: Metabolism > Lipid metabolism
